Pathway: Amino sugar and nucleotide sugar metabolism - Spiroplasma corruscae
KEGG pathway scou00520
Organism: Spiroplasma corruscae (Prokaryotes > Bacteria > Mycoplasmatota > Spiroplasma)
Genes are placed on KEGG's reference pathway by orthology. The organism may not use every step.
Class: Metabolism > Glycan biosynthesis and metabolism

UDP-Glc biosynthesis, Glc => UDP-Glc (module M00549, partly present):
1. alpha-D-Glucose => alpha-D-Glucose 6-phosphate. ATP + alpha-D-Glucose <=> ADP + alpha-D-Glucose 6-phosphate (R01786, EC 2.7.1.2). Catalysed by glucokinase: glk (SCORR_v1c02990).
2. alpha-D-Glucose 6-phosphate <=> D-Glucose 1-phosphate. D-Glucose 1-phosphate <=> alpha-D-Glucose 6-phosphate (R00959, EC 5.4.2.2). Catalysed by phosphoglucomutase: manB (SCORR_v1c07590).
3. D-Glucose 1-phosphate <=> UDP-glucose. Reaction R00289. No gene is listed for this step.

Further reactions:
  D-Fructose 6-phosphate <=> D-Mannose 6-phosphate. D-Mannose 6-phosphate <=> D-Fructose 6-phosphate (R00772, EC 5.3.1.8). Catalysed by mannose-6-phosphate isomerase: manA (SCORR_v1c00790).
  D-Glucosamine 6-phosphate => D-Fructose 6-phosphate. D-Glucosamine 6-phosphate + H2O <=> D-Fructose 6-phosphate + Ammonia (R00765, EC 3.5.99.6). Catalysed by glucosamine-6-phosphate deaminase: nagB (SCORR_v1c08870).
  Chitin => N-Acetyl-D-glucosamine. Chitin + H2O <=> N-Acetyl-D-glucosamine + Chitin (R01206, EC 3.2.1.14). Catalysed by chitinase: chiA (SCORR_v1c07930); bifunctional chitinase/lysozyme: SCORR_v1c05570.
  N-Acetyl-D-glucosamine 6-phosphate => D-Glucosamine 6-phosphate. N-Acetyl-D-glucosamine 6-phosphate + H2O <=> D-Glucosamine 6-phosphate + Acetate (R02059, EC 3.5.1.25). Catalysed by N-acetylglucosamine-6-phosphate deacetylase: nagA (SCORR_v1c03890).
  N-Acetyl-D-glucosamine => N-Acetyl-D-glucosamine 6-phosphate. Protein N(pi)-phospho-L-histidine + N-Acetyl-D-glucosamine <=> Protein histidine + N-Acetyl-D-glucosamine 6-phosphate (R05199, EC 2.7.1.193). Catalysed by sugar PTS system EIIA component: crr (SCORR_v1c00990); N-acetylglucosamine PTS system EIICBA or EIICB component: nagE (SCORR_v1c08500).
  Chitin => Chitobiose. Chitin + H2O <=> Chitobiose + Chitin (R02334, EC 3.2.1.14). Catalysed by chitinase: chiA; bifunctional chitinase/lysozyme: SCORR_v1c05570.
  N-Acetylmuramate => N-Acetylmuramic acid 6-phosphate. N-Acetylmuramate + Protein N(pi)-phospho-L-histidine <=> N-Acetylmuramic acid 6-phosphate + Protein histidine (R08559, EC 2.7.1.192). Catalysed by sugar PTS system EIIA component: crr.
  alpha-D-Glucose 6-phosphate <=> beta-D-Fructose 6-phosphate (R02740, EC 5.3.1.9). Catalysed by glucose-6-phosphate isomerase: pgi (SCORR_v1c02170).
  alpha-D-Glucose 6-phosphate <=> D-Fructose 6-phosphate (R13199, EC 5.3.1.9). Catalysed by glucose-6-phosphate isomerase: pgi.
  D-Fructose => D-Fructose 6-phosphate. ATP + D-Fructose <=> ADP + D-Fructose 6-phosphate (R00760, EC 2.7.1.4). Catalysed by fructokinase: scrK (SCORR_v1c04240).
  D-Glucose => alpha-D-Glucose 6-phosphate. Protein N(pi)-phospho-L-histidine + D-Glucose <=> Protein histidine + alpha-D-Glucose 6-phosphate (R02738, EC 2.7.1.199). Catalysed by sugar PTS system EIIA component: crr; glucose PTS system EIICB or EIICBA component: ptsG (SCORR_v1c00810), ptsG (SCORR_v1c03990).
